NAD biosynthesis in Constantimarinum furrinae ALE3EI

Genome GCF_014295415.1 (Bacteroidota); 5 of 9 orthologous groups present.

- NadC, Nicotinate-nucleotide pyrophosphorylase (COG0157; EC 2.4.2.19): ALE3EI_RS10070 (WP_186988279.1, 285 aa)
  nicotinate beta-D-ribonucleotide + CO2 + diphosphate = quinolinate + 5-phospho-alpha-D-ribose 1-diphosphate + 2 H(+)
- NadD, Nicotinate mononucleotide adenylyltransferase (COG1057; EC 2.7.7.18): ALE3EI_RS05265 (WP_186991631.1, 196 aa)
  nicotinate beta-D-ribonucleotide + ATP + H(+) = deamido-NAD(+) + diphosphate
- NadE, NAD+ synthase (COG0171; EC 6.3.1.5): ALE3EI_RS01820 (WP_186990249.1, 263 aa)
  deamido-NAD(+) + NH4(+) + ATP = AMP + diphosphate + NAD(+) + H(+)
- PncC, Nicotinamide mononucleotide deamidase (COG1546; EC 3.5.1.42): ALE3EI_RS08825 (WP_186987906.1, 415 aa)
  beta-nicotinamide D-ribonucleotide + H2O = nicotinate beta-D-ribonucleotide + NH4(+)
- NadR3, Ribosylnicotinamide kinase (COG3172; EC 2.7.1.22): ALE3EI_RS03415 (WP_186990859.1, 187 aa)
  beta-nicotinamide D-riboside + ATP = beta-nicotinamide D-ribonucleotide + ADP + H(+)
Not found in this genome: NadB (COG0029), NadA (COG0379), PncB (COG1488), NadR (COG1056)
